Membrane Lipid Metabolism in Thermocrinis minervae DSM 19557
Subsystem of EMBL GEMs Thermocrinis minervae DSM 19557, a genome-scale metabolic model of Thermocrinis minervae DSM 19557. It holds 16 reactions and 4 genes.
The model file names no subsystems; reactions are grouped by the subsystem or pathway that their identifiers have in BiGG, VMH, KEGG or MetaCyc, so a group may be only a fragment of its pathway.

1. Acetyl-CoA C-acyltransferase (decanoyl-CoA) (r), EC 2.3.1.9
   3-Oxododecanoyl-CoA + CoA -> Acetyl-CoA + Decanoyl-CoA (n-C10:0CoA)  (cytosol)

2. Acetyl-CoA C-acyltransferase (butanoyl-CoA) (r), EC 2.3.1.9
   Acetyl-CoA + Butanoyl-CoA <-> 3-Oxohexanoyl-CoA + CoA  (cytosol)

3. Acetyl-CoA C-acyltransferase (octanoyl-CoA) (r), EC 2.3.1.9
   Acetyl-CoA + Octanoyl-CoA (n-C8:0CoA) <-> 3-Oxodecanoyl-CoA + CoA  (cytosol)

4. Acetyl-CoA carboxylase, EC 6.4.1.2
   Acetyl-CoA + ATP + Bicarbonate -> ADP + H+ + Malonyl-CoA + Phosphate  (cytosol)

5. Malonyl-CoA-ACP transacylase, EC 2.3.1.86
   Acyl carrier protein + Malonyl-CoA <-> CoA + Malonyl-[acyl-carrier protein]  (cytosol)
   Genes: WP_079654542.1 or (WP_079653661.1 and WP_079654542.1)

6. Beta-ketoacyl-ACP synthase, EC 2.3.1.86
   Acetyl-ACP + H+ + Malonyl-[acyl-carrier protein] -> Acyl carrier protein + Acetoacetyl-ACP + CO2  (cytosol)
   Genes: WP_079653483.1 or WP_079653662.1

7. Acetyl-CoA ACP transacylase, EC 2.3.1.86
   Acyl carrier protein + Acetyl-CoA <-> Acetyl-ACP + CoA  (cytosol)
   Genes: WP_079653483.1 or WP_079653662.1

8. Beta-ketoacyl-ACP synthase (2), EC 2.3.1.180
   Acetyl-CoA + H+ + Malonyl-[acyl-carrier protein] -> Acetoacetyl-ACP + CO2 + CoA  (cytosol)
   Genes: WP_079653483.1 or WP_079653662.1

9. Malonyl-ACP decarboxylase, EC 4.1.1.87
   H+ + Malonyl-[acyl-carrier protein] -> Acetyl-ACP + CO2  (cytosol)
   Genes: WP_079653483.1 or WP_079653662.1

10. Acyl-CoA dehydrogenase (butanoyl-CoA), EC 1.3.99.3
   Butanoyl-CoA + FAD <-> Crotonoyl-CoA + FADH2  (cytosol)

11. Acyl-CoA dehydrogenase (octanoyl-CoA), EC 1.3.99.3
   FAD + Octanoyl-CoA (n-C8:0CoA) <-> FADH2 + Trans-Oct-2-enoyl-CoA  (cytosol)

12. 3-hydroxyacyl-CoA dehydratase (3-hydroxyoctanoyl-CoA), EC 4.2.1.74
   (S)-3-Hydroxyoctanoyl-CoA <-> H2O + Trans-Oct-2-enoyl-CoA  (cytosol)

13. 3-cis-2-trans-enoyl-CoA isomerase, EC 5.3.3.8
   Tetradecenoyl-CoA (n-C14:1CoA) <-> Trans-Tetradec-2-enoyl-CoA  (cytosol)

14. 3-hydroxyacyl-CoA dehydratase (3-hydroxytetradecanoyl-CoA), EC 4.2.1.74
   (S)-3-Hydroxytetradecanoyl-CoA <-> H2O + Trans-Tetradec-2-enoyl-CoA  (cytosol)

15. 3-hydroxyacyl-CoA dehydrogenase (3-oxooctanoyl-CoA), EC 1.1.1.35
   3-Oxooctanoyl-CoA + H+ + NADH <-> (S)-3-Hydroxyoctanoyl-CoA + NAD+  (cytosol)

16. 3-hydroxyacyl-CoA dehydrogenase (3-oxotetradecanoyl-CoA), EC 1.1.1.35
   3-Oxotetradecanoyl-CoA + H+ + NADH <-> (S)-3-Hydroxytetradecanoyl-CoA + NAD+  (cytosol)